Glyoxylate cycle in Oceanicoccus sagamiensis

Class: Carbohydrate metabolism. Proteins placed by automatic annotation (unreviewed entries).

Sub-pathway: (S)-malate from isocitrate
Step 2 of 2: malate synthase (EC 2.3.3.9). Genes: glcB (BST96_03630, A0A1X9N6D4)
  glyoxylate + acetyl-CoA + H2O = (S)-malate + CoA + H(+) [RHEA:18181]
